# Cell cycle > mitosis and meiosis > meiotic recombination > meiotic double strand break initiation > meiotic topoisomerase-VI complex > component a (SPO11)

Organism: Arabidopsis thaliana
Source: MapMan bin assignment (Mercator4 X4, Ensembl Plants 39)

Genes assigned to this bin (1):
- SPO11-2 (sporulation 11-2)

Identifier: 13.3.6.2.1.1
Parent bin: Cell cycle > mitosis and meiosis > meiotic recombination > meiotic double strand break initiation > meiotic topoisomerase-VI complex
